Organism: Mus musculus
Source: Rat Genome Database disease ontology annotations
Evidence codes: ISO sequence orthology

Genes annotated directly (1):
- Sel1l (sel-1 suppressor of lin-12-like (C. elegans)): ISO from ClinVar; ISO from OMIM

Disease: progressive ataxia absent speech neurodevelopmental disorder with poor growth and dysmorphic facies
A syndrome characterized by dysmorphic facies, delayed motor development with ataxic or spastic gait, impaired intellectual development with absent speech, and poor overall growth, including microcephaly and short stature,  that has material basis in homozygous mutation in the SEL1L gene on chromosome 14q31.
Identifier: DOID:0070813
Synonyms: NEDGSAF
Parent terms: is a autosomal recessive disease; is a syndrome; is a Facies; is a Ataxia; is a speech disorder
